CoA synthesis in Spiroplasma culicicola AES 1
Subsystem of AGORA2 Spiroplasma culicicola AES 1, a genome-scale metabolic model of Spiroplasma culicicola AES 1, version 2.01. It holds 6 reactions and 1 gene.

1. acyl-carrier protein synthase (ACPS1), EC 2.7.8.7
   apoprotein + CoA => acyl carrier protein + H+ + adenosine 3,5-bismonophosphate(4-)  (cytosol)
   Genes: SCULI_RS03875

2. Pantothenate Kinase (PNTK), EC 2.7.1.33
   ATP + (R)-Pantothenate => D-4-Phosphopantothenate + ADP + H+  (cytosol)

3. Phosphopantothenate-Cysteine Ligase (PPNCL3), EC 6.3.2.-, 6.3.2.5
   D-4-Phosphopantothenate + ATP + L-cysteine => N-((R)-4-Phosphopantothenoyl)-L-cysteine + AMP + H+ + Diphosphate  (cytosol)

4. Phosphopantothenoylcysteine Decarboxylase (PPCDC), EC 4.1.1.36
   N-((R)-4-Phosphopantothenoyl)-L-cysteine + H+ => CO2 + Pantetheine 4-phosphate  (cytosol)

5. Phosphopantetheine Adenylyltransferase (Ec 2.7.7.3) (PTPAT)
   ATP + H+ + Pantetheine 4-phosphate => Dephospho-CoA + Diphosphate  (cytosol)

6. Dephospho Coenzyme A Kinase (DPCOAK), EC 2.7.1.24
   ATP + Dephospho-CoA => ADP + CoA + H+  (cytosol)